Thiamine diphosphate biosynthesis in Hyphomonas johnsonii MHS-2

Class: Cofactor biosynthesis. Proteins placed by automatic annotation (unreviewed entries).

Sub-pathway: thiamine phosphate from 4-amino-2-methyl-5-diphosphomethylpyrimidine and 4-methyl-5-(2-phosphoethyl)-thiazole
Step 1 of 1: thiamine phosphate synthase (EC 2.5.1.3). Genes: thiE (HJO_14171, A0A059FHM3)
  4-methyl-5-(2-phosphooxyethyl)-thiazole + 4-amino-2-methyl-5-(diphosphooxymethyl)pyrimidine + H(+) = thiamine phosphate + diphosphate [RHEA:22328]
  2-(2-carboxy-4-methylthiazol-5-yl)ethyl phosphate + 4-amino-2-methyl-5-(diphosphooxymethyl)pyrimidine + 2 H(+) = thiamine phosphate + CO2 + diphosphate [RHEA:47848]
  2-[(2R,5Z)-2-carboxy-4-methylthiazol-5(2H)-ylidene]ethyl phosphate + 4-amino-2-methyl-5-(diphosphooxymethyl)pyrimidine + 2 H(+) = thiamine phosphate + CO2 + diphosphate [RHEA:47844]

Sub-pathway: thiamine diphosphate from thiamine phosphate
Step 1 of 1: thiamine-phosphate kinase (EC 2.7.4.16). Genes: thiL (HJO_01275, A0A059FTH5)
  thiamine phosphate + ATP = thiamine diphosphate + ADP [RHEA:15913]

Not placed at a step:
Member: phosphomethylpyrimidine synthase (EC 4.1.99.17). Genes: thiC (HJO_09804, A0A059FNR2)
  5-amino-1-(5-phospho-beta-D-ribosyl)imidazole + S-adenosyl-L-methionine = 4-amino-2-methyl-5-(phosphooxymethyl)pyrimidine + CO + 5'-deoxyadenosine + formate + L-methionine + 3 H(+) [RHEA:24840]
Member: thiazole synthase (EC 2.8.1.10). Genes: thiG (HJO_01795, A0A059FUG8)
  [ThiS sulfur-carrier protein]-C-terminal-Gly-aminoethanethioate + 2-iminoacetate + 1-deoxy-D-xylulose 5-phosphate = [ThiS sulfur-carrier protein]-C-terminal Gly-Gly + 2-[(2R,5Z)-2-carboxy-4-methylthiazol-5(2H)-ylidene]ethyl phosphate + 2 H2O + H(+) [RHEA:26297]
Other members. Genes: HJO_16630 (A0A059FAI7), HJO_10827 (A0A059FLQ8)
